Cytoskeleton organisation > nuclear dynamics > nuclear envelope to cytoskeleton bridging > actin cytoskeleton connecting factor (SINE)
Zea mays, MapMan bin assignment (MapMan store resource 537)

Identifier: 20.4.1.1
Parent bin: Cytoskeleton organisation > nuclear dynamics > nuclear envelope to cytoskeleton bridging

Genes assigned to this bin (2):
- LOC100274885 (uncharacterized LOC100274885)
- LOC100383715 (uncharacterized LOC100383715)
